AGORA2 Arcobacter butzleri ED 1: Vitamin B12 metabolism
Organism: Arcobacter butzleri ED 1
11 reactions and 6 genes.

- ATP + Cobinamide + H+ <=> Adenosyl cobinamide + triphosphate(5-) in the cytosol. Cobinamide adenyltransferase (EC 2.5.1.17), no gene assigned. MetaNetX MNXR81868.
- Adenosyl cobinamide + ATP => Adenosyl cobinamide phosphate + ADP + H+ in the cytosol. Adenosyl cobinamide kinase (EC 2.7.1.156), encoded by ABED_RS10170. MetaNetX MNXR81559.
- Adenosyl cobinamide phosphate + GTP + H+ => Adenosine-GDP-cobinamide + Diphosphate in the cytosol. Adenosyl cobinamide phosphate guanyltransferase (EC 2.7.1.156), encoded by 944546.4.1987_35.peg. MetaNetX MNXR356.
- Adenosine-GDP-cobinamide + N1-(alpha-D-ribosyl)-5,6-dimethylbenzimidazole => Adenosylcobalamin + GMP + H+ in the cytosol. Adenosylcobalamin 5-phosphate synthase (EC 3.1.3.73), encoded by 944546.4.1986_37.peg. MetaNetX MNXR81563.
- Adenosyl cobinamide + GTP => Adenosyl cobinamide phosphate + GDP + H+ in the cytosol. Adenosyl cobinamide kinase (GTP) (EC 2.7.1.156), encoded by ABED_RS10170. MetaNetX MNXR85460.
- 2 S-Adenosyl-L-methionine + Coproporphyrinogen III => 2 CO2 + 2 5-Deoxyadenosine + 2 L-methionine + Protoporphyrinogen IX in the cytosol. Oxygen Independent coproporphyrinogen-III oxidase (EC 1.3.99.22), encoded by ABED_RS05920. MetaNetX MNXR1273.
- N1-(5-Phospho-alpha-D-ribosyl)-5,6-dimethylbenzimidazole + H2O => phosphate + N1-(alpha-D-ribosyl)-5,6-dimethylbenzimidazole in the cytosol. alpha-ribazole 5-phosphate phosphatase (EC 3.1.3.-), no gene assigned. MetaNetX MNXR4671.
- S-Adenosyl-L-methionine + Uroporphyrinogen III <=> S-Adenosyl-L-homocysteine + H+ + Precorrin 1 in the cytosol. S adenosyl L methionine uroporphyrinogen III C methyltransferase, encoded by ABED_RS01740. MetaNetX MNXR5475.
- S-Adenosyl-L-methionine + Precorrin 1 <=> S-Adenosyl-L-homocysteine + dihydrosirohydrochlorin in the cytosol. S adenosyl L methionine precorrin 1 C methyltransferase, encoded by ABED_RS01740. MetaNetX MNXR6043.
- dihydrosirohydrochlorin + NAD+ => H+ + NADH + sirohydrochlorin in the cytosol. sirohydrochlorin dehydrogenase (NAD) (EC 1.3.1.76, 2.1.1.107), encoded by 944546.4.343_2.peg. MetaNetX MNXR69898.
- Fe2+ + sirohydrochlorin => 3 H+ + Siroheme in the cytosol. sirohydrochlorin ferrochelatase (EC 2.1.1.107, 1.3.1.76, 4.99.1.4), no gene assigned. MetaNetX MNXR69900.

Genes: 944546.4.1987_35.peg, ABED_RS10170, 944546.4.1986_37.peg, ABED_RS05920, ABED_RS01740, 944546.4.343_2.peg